Regulon: C.cajan_22366 targets (part 2 of 2)
Species: Cajanus cajan
Database: PlantRegMap
Method: promoter motif matches that lie in conserved elements or pass the FunTFBS conservation filter

Targets with a motif in a conserved element, continued:
C.cajan_17254, C.cajan_17274, C.cajan_17385, C.cajan_17426, C.cajan_17546, C.cajan_17582, C.cajan_17605, C.cajan_17608, C.cajan_17632, C.cajan_17655, C.cajan_17657, C.cajan_17669, C.cajan_17678, C.cajan_17705, C.cajan_17709, C.cajan_17731, C.cajan_17761, C.cajan_17768, C.cajan_17780, C.cajan_17807, C.cajan_17808, C.cajan_17838, C.cajan_17848, C.cajan_17851, C.cajan_17870,
C.cajan_17908, C.cajan_17987, C.cajan_18007, C.cajan_18008, C.cajan_18042, C.cajan_18100, C.cajan_18110, C.cajan_18114, C.cajan_18130, C.cajan_18137, C.cajan_18153, C.cajan_18166, C.cajan_18167, C.cajan_18179, C.cajan_18183, C.cajan_18185, C.cajan_18186, C.cajan_18190, C.cajan_18191, C.cajan_18209, C.cajan_18213, C.cajan_18215, C.cajan_18216, C.cajan_18249, C.cajan_18297,
C.cajan_18306, C.cajan_18335, C.cajan_18429, C.cajan_18519, C.cajan_18525, C.cajan_18527, C.cajan_18544, C.cajan_18582, C.cajan_18595, C.cajan_18599, C.cajan_18625, C.cajan_18648, C.cajan_18661, C.cajan_18719, C.cajan_18748, C.cajan_18758, C.cajan_18812, C.cajan_18825, C.cajan_18847, C.cajan_18851, C.cajan_18853, C.cajan_18862, C.cajan_18864, C.cajan_18880, C.cajan_18884,
C.cajan_18920, C.cajan_18943, C.cajan_18945, C.cajan_18955, C.cajan_18990, C.cajan_18998, C.cajan_19002, C.cajan_19005, C.cajan_19018, C.cajan_19039, C.cajan_19061, C.cajan_19063, C.cajan_19065, C.cajan_19085, C.cajan_19106, C.cajan_19110, C.cajan_19117, C.cajan_19144, C.cajan_19154, C.cajan_19164, C.cajan_19181, C.cajan_19191, C.cajan_19210, C.cajan_19222, C.cajan_19257,
C.cajan_19278, C.cajan_19284, C.cajan_19294, C.cajan_19317, C.cajan_19318, C.cajan_19323, C.cajan_19346, C.cajan_19376, C.cajan_19388, C.cajan_19401, C.cajan_19406, C.cajan_19415, C.cajan_19433, C.cajan_19439, C.cajan_19456, C.cajan_19459, C.cajan_19467, C.cajan_19469, C.cajan_19478, C.cajan_19483, C.cajan_19485, C.cajan_19490, C.cajan_19499, C.cajan_19502, C.cajan_19537,
C.cajan_19563, C.cajan_19586, C.cajan_19591, C.cajan_19594, C.cajan_19600, C.cajan_19602, C.cajan_19604, C.cajan_19609, C.cajan_19615, C.cajan_19653, C.cajan_19667, C.cajan_19684, C.cajan_19699, C.cajan_19729, C.cajan_19755, C.cajan_19762, C.cajan_19765, C.cajan_19768, C.cajan_19780, C.cajan_19789, C.cajan_19797, C.cajan_19801, C.cajan_19883, C.cajan_19884, C.cajan_19894,
C.cajan_19916, C.cajan_19921, C.cajan_19948, C.cajan_19958, C.cajan_19968, C.cajan_19971, C.cajan_20002, C.cajan_20071, C.cajan_20144, C.cajan_20158, C.cajan_20196, C.cajan_20300, C.cajan_20335, C.cajan_20340, C.cajan_20355, C.cajan_20380, C.cajan_20443, C.cajan_20463, C.cajan_20477, C.cajan_20491, C.cajan_20494, C.cajan_20513, C.cajan_20578, C.cajan_20590, C.cajan_20609,
C.cajan_20654, C.cajan_20664, C.cajan_20689, C.cajan_20739, C.cajan_20740, C.cajan_20789, C.cajan_20790, C.cajan_20791, C.cajan_20811, C.cajan_20825, C.cajan_20837, C.cajan_20840, C.cajan_20847, C.cajan_20852, C.cajan_20854, C.cajan_20860, C.cajan_20869, C.cajan_20875, C.cajan_20900, C.cajan_20931, C.cajan_20939, C.cajan_20941, C.cajan_20944, C.cajan_20954, C.cajan_20965,
C.cajan_20966, C.cajan_20996, C.cajan_21002, C.cajan_21017, C.cajan_21035, C.cajan_21036, C.cajan_21089, C.cajan_21101, C.cajan_21108, C.cajan_21129, C.cajan_21141, C.cajan_21158, C.cajan_21181, C.cajan_21184, C.cajan_21189, C.cajan_21190, C.cajan_21197, C.cajan_21202, C.cajan_21213, C.cajan_21223, C.cajan_21229, C.cajan_21247, C.cajan_21251, C.cajan_21258, C.cajan_21279,
C.cajan_21301, C.cajan_21315, C.cajan_21316, C.cajan_21318, C.cajan_21323, C.cajan_21355, C.cajan_21390, C.cajan_21393, C.cajan_21467, C.cajan_21471, C.cajan_21480, C.cajan_21481, C.cajan_21514, C.cajan_21520, C.cajan_21522, C.cajan_21525, C.cajan_21536, C.cajan_21553, C.cajan_21565, C.cajan_21569, C.cajan_21594, C.cajan_21613, C.cajan_21614, C.cajan_21626, C.cajan_21642,
C.cajan_21643, C.cajan_21707, C.cajan_21710, C.cajan_21724, C.cajan_21745, C.cajan_21746, C.cajan_21747, C.cajan_21779, C.cajan_21820, C.cajan_21827, C.cajan_21849, C.cajan_21860, C.cajan_21875, C.cajan_21922, C.cajan_21928, C.cajan_21977, C.cajan_22099, C.cajan_22125, C.cajan_22143, C.cajan_22149, C.cajan_22170, C.cajan_22171, C.cajan_22264, C.cajan_22282, C.cajan_22303,
C.cajan_22315, C.cajan_22328, C.cajan_22332, C.cajan_22354, C.cajan_22366, C.cajan_22378, C.cajan_22403, C.cajan_22404, C.cajan_22412, C.cajan_22422, C.cajan_22439, C.cajan_22443, C.cajan_22453, C.cajan_22493, C.cajan_22510, C.cajan_22531, C.cajan_22535, C.cajan_22549, C.cajan_22553, C.cajan_22564, C.cajan_22586, C.cajan_22687, C.cajan_22701, C.cajan_22755, C.cajan_22777,
C.cajan_22781, C.cajan_22782, C.cajan_22794, C.cajan_22807, C.cajan_22816, C.cajan_22819, C.cajan_22842, C.cajan_22868, C.cajan_22872, C.cajan_22873, C.cajan_22892, C.cajan_22895, C.cajan_22949, C.cajan_22959, C.cajan_22965, C.cajan_22973, C.cajan_22978, C.cajan_22979, C.cajan_22984, C.cajan_22994, C.cajan_23010, C.cajan_23018, C.cajan_23039, C.cajan_23040, C.cajan_23042,
C.cajan_23090, C.cajan_23104, C.cajan_23110, C.cajan_23124, C.cajan_23126, C.cajan_23146, C.cajan_23152, C.cajan_23194, C.cajan_23212, C.cajan_23216, C.cajan_23223, C.cajan_23240, C.cajan_23242, C.cajan_23261, C.cajan_23266, C.cajan_23307, C.cajan_23335, C.cajan_23373, C.cajan_23420, C.cajan_23434, C.cajan_23437, C.cajan_23440, C.cajan_23447, C.cajan_23483, C.cajan_23498,
C.cajan_23500, C.cajan_23502, C.cajan_23513, C.cajan_23518, C.cajan_23519, C.cajan_23521, C.cajan_23543, C.cajan_23544, C.cajan_23579, C.cajan_23636, C.cajan_23731, C.cajan_23778, C.cajan_23781, C.cajan_23788, C.cajan_23789, C.cajan_23812, C.cajan_23857, C.cajan_23884, C.cajan_23886, C.cajan_23919, C.cajan_23926, C.cajan_23930, C.cajan_23938, C.cajan_23940, C.cajan_23964,
C.cajan_23972, C.cajan_23973, C.cajan_23975, C.cajan_23979, C.cajan_23983, C.cajan_23987, C.cajan_23989, C.cajan_23993, C.cajan_24011, C.cajan_24014, C.cajan_24021, C.cajan_24025, C.cajan_24051, C.cajan_24055, C.cajan_24062, C.cajan_24067, C.cajan_24082, C.cajan_24103, C.cajan_24114, C.cajan_24117, C.cajan_24126, C.cajan_24133, C.cajan_24194, C.cajan_24254, C.cajan_24265,
C.cajan_24301, C.cajan_24320, C.cajan_24333, C.cajan_24386, C.cajan_24407, C.cajan_24431, C.cajan_24437, C.cajan_24447, C.cajan_24474, C.cajan_24476, C.cajan_24526, C.cajan_24542, C.cajan_24583, C.cajan_24591, C.cajan_24622, C.cajan_24640, C.cajan_24646, C.cajan_24650, C.cajan_24666, C.cajan_24718, C.cajan_24725, C.cajan_24729, C.cajan_24756, C.cajan_24759, C.cajan_24783,
C.cajan_24786, C.cajan_24815, C.cajan_24831, C.cajan_24832, C.cajan_24866, C.cajan_24875, C.cajan_24989, C.cajan_24991, C.cajan_25002, C.cajan_25013, C.cajan_25042, C.cajan_25085, C.cajan_25091, C.cajan_25097, C.cajan_25138, C.cajan_25141, C.cajan_25149, C.cajan_25158, C.cajan_25169, C.cajan_25200, C.cajan_25211, C.cajan_25242, C.cajan_25253, C.cajan_25281, C.cajan_25284,
C.cajan_25341, C.cajan_25347, C.cajan_25392, C.cajan_25408, C.cajan_25417, C.cajan_25427, C.cajan_25445, C.cajan_25458, C.cajan_25464, C.cajan_25483, C.cajan_25484, C.cajan_25497, C.cajan_25509, C.cajan_25541, C.cajan_25555, C.cajan_25564, C.cajan_25565, C.cajan_25574, C.cajan_25604, C.cajan_25609, C.cajan_25639, C.cajan_25681, C.cajan_25697, C.cajan_25712, C.cajan_25716,
C.cajan_25735, C.cajan_25737, C.cajan_25759, C.cajan_25764, C.cajan_25765, C.cajan_25825, C.cajan_25827, C.cajan_25828, C.cajan_25830, C.cajan_25839, C.cajan_25843, C.cajan_25848, C.cajan_25851, C.cajan_25866, C.cajan_25881, C.cajan_25902, C.cajan_25958, C.cajan_25963, C.cajan_25969, C.cajan_25997, C.cajan_25999, C.cajan_26001, C.cajan_26018, C.cajan_26029, C.cajan_26096,
C.cajan_26134, C.cajan_26140, C.cajan_26145, C.cajan_26169, C.cajan_26186, C.cajan_26217, C.cajan_26234, C.cajan_26255, C.cajan_26265, C.cajan_26268, C.cajan_26314, C.cajan_26317, C.cajan_26319, C.cajan_26324, C.cajan_26331, C.cajan_26338, C.cajan_26415, C.cajan_26543, C.cajan_26551, C.cajan_26561, C.cajan_26562, C.cajan_26568, C.cajan_26645, C.cajan_26668, C.cajan_26784,
C.cajan_26852, C.cajan_26902, C.cajan_26924, C.cajan_26925, C.cajan_26934, C.cajan_26939, C.cajan_26948, C.cajan_26951, C.cajan_26956, C.cajan_26959, C.cajan_26961, C.cajan_26972, C.cajan_27028, C.cajan_27120, C.cajan_27138, C.cajan_27172, C.cajan_27181, C.cajan_27202, C.cajan_27224, C.cajan_27251, C.cajan_27254, C.cajan_27255, C.cajan_27262, C.cajan_27266, C.cajan_27292,
C.cajan_27309, C.cajan_27312, C.cajan_27319, C.cajan_27322, C.cajan_27447, C.cajan_27448, C.cajan_27454, C.cajan_27472, C.cajan_27476, C.cajan_27486, C.cajan_27490, C.cajan_27584, C.cajan_27585, C.cajan_27619, C.cajan_27634, C.cajan_27644, C.cajan_27645, C.cajan_27647, C.cajan_27773, C.cajan_27790, C.cajan_27791, C.cajan_27792, C.cajan_27906, C.cajan_27913, C.cajan_27918,
C.cajan_27920, C.cajan_27922, C.cajan_27995, C.cajan_28031, C.cajan_28048, C.cajan_28057, C.cajan_28069, C.cajan_28074, C.cajan_28080, C.cajan_28084, C.cajan_28141, C.cajan_28158, C.cajan_28159, C.cajan_28161, C.cajan_28168, C.cajan_28194, C.cajan_28225, C.cajan_28248, C.cajan_28292, C.cajan_28318, C.cajan_28319, C.cajan_28342, C.cajan_28388, C.cajan_28390, C.cajan_28404,
C.cajan_28443, C.cajan_28444, C.cajan_28451, C.cajan_28489, C.cajan_28507, C.cajan_28511, C.cajan_28537, C.cajan_28605, C.cajan_28614, C.cajan_28635, C.cajan_28675, C.cajan_28694, C.cajan_28729, C.cajan_28731, C.cajan_28759, C.cajan_28793, C.cajan_28795, C.cajan_28799, C.cajan_28824, C.cajan_28843, C.cajan_28871, C.cajan_28975, C.cajan_28981, C.cajan_28990, C.cajan_29011,
C.cajan_29022, C.cajan_29037, C.cajan_29074, C.cajan_29099, C.cajan_29100, C.cajan_29125, C.cajan_29146, C.cajan_29147, C.cajan_29151, C.cajan_29192, C.cajan_29204, C.cajan_29208, C.cajan_29214, C.cajan_29215, C.cajan_29256, C.cajan_29258, C.cajan_29265, C.cajan_29270, C.cajan_29333, C.cajan_29339, C.cajan_29353, C.cajan_29384, C.cajan_29388, C.cajan_29407, C.cajan_29408,
C.cajan_29417, C.cajan_29424, C.cajan_29447, C.cajan_29453, C.cajan_29457, C.cajan_29489, C.cajan_29551, C.cajan_29557, C.cajan_29561, C.cajan_29642, C.cajan_29729, C.cajan_29738, C.cajan_29743, C.cajan_29745, C.cajan_29754, C.cajan_29770, C.cajan_29773, C.cajan_29774, C.cajan_29777, C.cajan_29784, C.cajan_29794, C.cajan_29823, C.cajan_29827, C.cajan_29836, C.cajan_29856,
C.cajan_29864, C.cajan_29901, C.cajan_29902, C.cajan_29912, C.cajan_29939, C.cajan_29948, C.cajan_30000, C.cajan_30018, C.cajan_30046, C.cajan_30071, C.cajan_30072, C.cajan_30077, C.cajan_30078, C.cajan_30079, C.cajan_30080, C.cajan_30090, C.cajan_30145, C.cajan_30155, C.cajan_30160, C.cajan_30166, C.cajan_30217, C.cajan_30261, C.cajan_30262, C.cajan_30315, C.cajan_30368,
C.cajan_30378, C.cajan_30389, C.cajan_30390, C.cajan_30393, C.cajan_30396, C.cajan_30420, C.cajan_30482, C.cajan_30491, C.cajan_30497, C.cajan_30563, C.cajan_30584, C.cajan_30594, C.cajan_30639, C.cajan_30661, C.cajan_30662, C.cajan_30665, C.cajan_30680, C.cajan_30681, C.cajan_30715, C.cajan_30723, C.cajan_30726, C.cajan_30778, C.cajan_30818, C.cajan_30849, C.cajan_30861,
C.cajan_30924, C.cajan_30932, C.cajan_30970, C.cajan_31018, C.cajan_31041, C.cajan_31046, C.cajan_31052, C.cajan_31053, C.cajan_31075, C.cajan_31076, C.cajan_31097, C.cajan_31099, C.cajan_31137, C.cajan_31205, C.cajan_31251, C.cajan_31253, C.cajan_31307, C.cajan_31327, C.cajan_31367, C.cajan_31383, C.cajan_31552, C.cajan_31614, C.cajan_31624, C.cajan_31635, C.cajan_31641,
C.cajan_31669, C.cajan_31701, C.cajan_31774, C.cajan_31779, C.cajan_31781, C.cajan_31806, C.cajan_31809, C.cajan_31879, C.cajan_31880, C.cajan_31893, C.cajan_31921, C.cajan_31929, C.cajan_31945, C.cajan_31955, C.cajan_31964, C.cajan_31969, C.cajan_32089, C.cajan_32090, C.cajan_32101, C.cajan_32168, C.cajan_32185, C.cajan_32237, C.cajan_32238, C.cajan_32243, C.cajan_32264,
C.cajan_32291, C.cajan_32307, C.cajan_32356, C.cajan_32358, C.cajan_32369, C.cajan_32371, C.cajan_32387, C.cajan_32431, C.cajan_32438, C.cajan_32487, C.cajan_32511, C.cajan_32518, C.cajan_32582, C.cajan_32627, C.cajan_32672, C.cajan_32715, C.cajan_32769, C.cajan_32774, C.cajan_32813, C.cajan_32840, C.cajan_32869, C.cajan_32954, C.cajan_32967, C.cajan_32989, C.cajan_33030,
C.cajan_33051, C.cajan_33055, C.cajan_33119, C.cajan_33127, C.cajan_33141, C.cajan_33146, C.cajan_33170, C.cajan_33215, C.cajan_33234, C.cajan_33255, C.cajan_33258, C.cajan_33260, C.cajan_33271, C.cajan_33305, C.cajan_33308, C.cajan_33330, C.cajan_33335, C.cajan_33337, C.cajan_33424, C.cajan_33503, C.cajan_33507, C.cajan_33540, C.cajan_33562, C.cajan_33563, C.cajan_33564,
C.cajan_33578, C.cajan_33613, C.cajan_33629, C.cajan_33633, C.cajan_33684, C.cajan_33729, C.cajan_33737, C.cajan_33866, C.cajan_33879, C.cajan_33918, C.cajan_33928, C.cajan_33933, C.cajan_33941, C.cajan_33976, C.cajan_33985, C.cajan_34008, C.cajan_34027, C.cajan_34028, C.cajan_34031, C.cajan_34036, C.cajan_34043, C.cajan_34045, C.cajan_34049, C.cajan_34050, C.cajan_34051,
C.cajan_34060, C.cajan_34073, C.cajan_34113, C.cajan_34126, C.cajan_34127, C.cajan_34146, C.cajan_34160, C.cajan_34177, C.cajan_34190, C.cajan_34194, C.cajan_34195, C.cajan_34199, C.cajan_34221, C.cajan_34267, C.cajan_34286, C.cajan_34421, C.cajan_34426, C.cajan_34531, C.cajan_34550, C.cajan_34554, C.cajan_34565, C.cajan_34576, C.cajan_34621, C.cajan_34658, C.cajan_34659,
C.cajan_34662, C.cajan_34688, C.cajan_34695, C.cajan_34696, C.cajan_34724, C.cajan_34725, C.cajan_34764, C.cajan_34794, C.cajan_34799, C.cajan_34833, C.cajan_34834, C.cajan_34838, C.cajan_34849, C.cajan_34904, C.cajan_34908, C.cajan_34918, C.cajan_34919, C.cajan_34929, C.cajan_35060, C.cajan_35064, C.cajan_35112, C.cajan_35128, C.cajan_35148, C.cajan_35154, C.cajan_35182,
C.cajan_35201, C.cajan_35226, C.cajan_35240, C.cajan_35315, C.cajan_35354, C.cajan_35356, C.cajan_35363, C.cajan_35382, C.cajan_35411, C.cajan_35417, C.cajan_35439, C.cajan_35516, C.cajan_35518, C.cajan_35523, C.cajan_35595, C.cajan_35621, C.cajan_35686, C.cajan_35706, C.cajan_35722, C.cajan_35724, C.cajan_35744, C.cajan_35755, C.cajan_35816, C.cajan_35869, C.cajan_35992,
C.cajan_36024, C.cajan_36035, C.cajan_36037, C.cajan_36042, C.cajan_36111, C.cajan_36151, C.cajan_36154, C.cajan_36155, C.cajan_36177, C.cajan_36179, C.cajan_36182, C.cajan_36184, C.cajan_36191, C.cajan_36226, C.cajan_36244, C.cajan_36280, C.cajan_36290, C.cajan_36319, C.cajan_36351, C.cajan_36383, C.cajan_36386, C.cajan_36389, C.cajan_36390, C.cajan_36409, C.cajan_36416,
C.cajan_36426, C.cajan_36459, C.cajan_36464, C.cajan_36473, C.cajan_36479, C.cajan_36480, C.cajan_36494, C.cajan_36558, C.cajan_36575, C.cajan_36649, C.cajan_36650, C.cajan_36675, C.cajan_36700, C.cajan_36723, C.cajan_36737, C.cajan_36756, C.cajan_36767, C.cajan_36831, C.cajan_36832, C.cajan_36838, C.cajan_36851, C.cajan_36855, C.cajan_36902, C.cajan_36934, C.cajan_36942,
C.cajan_36965, C.cajan_37007, C.cajan_37018, C.cajan_37073, C.cajan_37127, C.cajan_37225, C.cajan_37258, C.cajan_37260, C.cajan_37310, C.cajan_37316, C.cajan_37320, C.cajan_37345, C.cajan_37350, C.cajan_37362, C.cajan_37375, C.cajan_37453, C.cajan_37508, C.cajan_37529, C.cajan_37536, C.cajan_37595, C.cajan_37608, C.cajan_37612, C.cajan_37703, C.cajan_37706, C.cajan_37716,
C.cajan_37747, C.cajan_37761, C.cajan_37776, C.cajan_37779, C.cajan_37842, C.cajan_37843, C.cajan_37907, C.cajan_37913, C.cajan_37922, C.cajan_37965, C.cajan_37971, C.cajan_38026, C.cajan_38043, C.cajan_38078, C.cajan_38117, C.cajan_38146, C.cajan_38201, C.cajan_38207, C.cajan_38211, C.cajan_38222, C.cajan_38253, C.cajan_38304, C.cajan_38315, C.cajan_38361, C.cajan_38364,
C.cajan_38376, C.cajan_38423, C.cajan_38470, C.cajan_38497, C.cajan_38534, C.cajan_38537, C.cajan_38551, C.cajan_38581, C.cajan_38693, C.cajan_38702, C.cajan_38714, C.cajan_38724, C.cajan_38743, C.cajan_38750, C.cajan_38763, C.cajan_38780, C.cajan_38782, C.cajan_38789, C.cajan_38862, C.cajan_38884, C.cajan_38887, C.cajan_38901, C.cajan_38928, C.cajan_38962, C.cajan_38964,
C.cajan_38967, C.cajan_38998, C.cajan_39018, C.cajan_39023, C.cajan_39028, C.cajan_39059, C.cajan_39111, C.cajan_39141, C.cajan_39155, C.cajan_39195, C.cajan_39338, C.cajan_39348, C.cajan_39382, C.cajan_39398, C.cajan_39405, C.cajan_39406, C.cajan_39447, C.cajan_39456, C.cajan_39495, C.cajan_39503, C.cajan_39556, C.cajan_39557, C.cajan_39566, C.cajan_39641, C.cajan_39654,
C.cajan_39663, C.cajan_39680, C.cajan_39712, C.cajan_39723, C.cajan_39732, C.cajan_39744, C.cajan_39745, C.cajan_39771, C.cajan_39787, C.cajan_39792, C.cajan_39797, C.cajan_39852, C.cajan_39853, C.cajan_39855, C.cajan_39866, C.cajan_39872, C.cajan_39880, C.cajan_39936, C.cajan_39982, C.cajan_39983, C.cajan_39996, C.cajan_40019, C.cajan_40026, C.cajan_40028, C.cajan_40058,
C.cajan_40068, C.cajan_40116, C.cajan_40120, C.cajan_40175, C.cajan_40201, C.cajan_40233, C.cajan_40252, C.cajan_40261, C.cajan_40299, C.cajan_40300, C.cajan_40331, C.cajan_40451, C.cajan_40453, C.cajan_40496, C.cajan_40532, C.cajan_40555, C.cajan_40597, C.cajan_40611, C.cajan_40631, C.cajan_40643, C.cajan_40685, C.cajan_40725, C.cajan_40748, C.cajan_40765, C.cajan_40788,
C.cajan_40829, C.cajan_40830, C.cajan_40843, C.cajan_40853, C.cajan_40871, C.cajan_40890, C.cajan_40897, C.cajan_40909, C.cajan_40969, C.cajan_40974, C.cajan_40981, C.cajan_41041, C.cajan_41045, C.cajan_41047, C.cajan_41094, C.cajan_41100, C.cajan_41107, C.cajan_41155, C.cajan_41160, C.cajan_41238, C.cajan_41271, C.cajan_41287, C.cajan_41384, C.cajan_41392, C.cajan_41412,
C.cajan_41468, C.cajan_41470, C.cajan_41471, C.cajan_41472, C.cajan_41473, C.cajan_41512, C.cajan_41604, C.cajan_41645, C.cajan_41674, C.cajan_41701, C.cajan_41704, C.cajan_41776, C.cajan_41788, C.cajan_41797, C.cajan_41841, C.cajan_41850, C.cajan_41891, C.cajan_41932, C.cajan_41943, C.cajan_41970, C.cajan_41978, C.cajan_41998, C.cajan_42044, C.cajan_42075, C.cajan_42148,
C.cajan_42216, C.cajan_42224, C.cajan_42227, C.cajan_42249, C.cajan_42320, C.cajan_42353, C.cajan_42441, C.cajan_42530, C.cajan_42546, C.cajan_42563, C.cajan_42678, C.cajan_42772, C.cajan_42842, C.cajan_42867, C.cajan_42906, C.cajan_43018, C.cajan_43023, C.cajan_43096, C.cajan_43099, C.cajan_43174, C.cajan_43181, C.cajan_43215, C.cajan_43222, C.cajan_43251, C.cajan_43265,
C.cajan_43358, C.cajan_43373, C.cajan_43475, C.cajan_43525, C.cajan_43592, C.cajan_43601, C.cajan_43610, C.cajan_43640, C.cajan_43701, C.cajan_43732, C.cajan_43757, C.cajan_43817, C.cajan_43919, C.cajan_43922, C.cajan_43932, C.cajan_43951, C.cajan_44090, C.cajan_44156, C.cajan_44164, C.cajan_44198, C.cajan_44207, C.cajan_44221, C.cajan_44228, C.cajan_44294, C.cajan_44325,
C.cajan_44382, C.cajan_44384, C.cajan_44427, C.cajan_44432, C.cajan_44437, C.cajan_44488, C.cajan_44520, C.cajan_44529, C.cajan_44612, C.cajan_44777, C.cajan_44781, C.cajan_44856, C.cajan_44970, C.cajan_45119, C.cajan_45147, C.cajan_45184, C.cajan_45186, C.cajan_45211, C.cajan_45222, C.cajan_45226, C.cajan_45267, C.cajan_45276, C.cajan_45308, C.cajan_45393, C.cajan_45481,
C.cajan_45515, C.cajan_45571, C.cajan_45642, C.cajan_45726, C.cajan_45835, C.cajan_45837, C.cajan_45987, C.cajan_46025, C.cajan_46087, C.cajan_46131, C.cajan_46132, C.cajan_46260, C.cajan_46379, C.cajan_46489, C.cajan_46501, C.cajan_46502, C.cajan_46509, C.cajan_46520, C.cajan_46611, C.cajan_46629, C.cajan_46630, C.cajan_46635, C.cajan_46644, C.cajan_46802, C.cajan_46853,
C.cajan_47004, C.cajan_47362, C.cajan_47721, C.cajan_48124, C.cajan_48222, C.cajan_48226, C.cajan_48489, C.cajan_48553
